Organism: Lonicera japonica
Source: MapMan bin assignment (PLAZA 5.0)

Genes assigned to this bin (1):
- Lj7A603G63

MapMan bin: Protein modification > targeting peptide maturation > mitochondrion > preprotein processing peptidase (ATP23)
Identifier: 18.11.2.5
Parent bin: Protein modification > targeting peptide maturation > mitochondrion
